Entner-Doudoroff pathway in Actinokineospora spheciospongiae

Class: Carbohydrate metabolism. Proteins placed by automatic annotation (unreviewed entries).

Member: phosphogluconate dehydratase (EC 4.2.1.12). Genes: edd (UO65_1036, W7ITH3)
  6-phospho-D-gluconate = 2-dehydro-3-deoxy-6-phospho-D-gluconate + H2O [RHEA:17277]
